Iron-sulfur cluster biosynthesis in Cadophora malorum

Class: Cofactor biosynthesis. Proteins placed by automatic annotation (unreviewed entries).

Other members. Genes: ISU1 (IFR04_003833, A0A8H7WE11)
